Pathway: Porphyrin metabolism - Actinomyces urogenitalis
KEGG pathway auo00860
Organism: Actinomyces urogenitalis (Prokaryotes > Bacteria > Actinomycetota > Actinomyces)
Derived from the reference map by orthology, which does not show that the pathway is active here.
Only part of this genome's gene assignments is listed here.
Class: Metabolism > Metabolism of cofactors and vitamins

Porphyrins are a group of chemical compounds with the backbone ring structure consisting of four linked pyrrole units. Metal complexes of porphyrins, as well as those of corrinoids with the one-carbon shorter ring structure, play important biological roles. They include iron-containing heme, magnesium-containing chlorophyll, nickel-containing coenzyme F430 and cobalt-containing cobamide (such as vitamin B12 coenzyme) as shown in this map.

Heme biosynthesis, plants and bacteria, glutamate => heme (module M00121, partly present):
1) L-Glutamate => L-Glutamyl-tRNA(Glu). tRNA(Glu) + L-Glutamate + ATP <=> L-Glutamyl-tRNA(Glu) + Diphosphate + AMP (R05578, EC 6.1.1.17). Catalysed by glutamyl-tRNA synthetase: gltX (R3I39_06795).
2) L-Glutamyl-tRNA(Glu) => (S)-4-Amino-5-oxopentanoate. L-Glutamyl-tRNA(Glu) + NADPH + H+ <=> (S)-4-Amino-5-oxopentanoate + tRNA(Glu) + NADP+ (R04109, EC 1.2.1.70). Catalysed by glutamyl-tRNA reductase: R3I39_02125.
3) (S)-4-Amino-5-oxopentanoate => 5-Aminolevulinate. 5-Aminolevulinate <=> (S)-4-Amino-5-oxopentanoate (R02272, EC 5.4.3.8). Catalysed by glutamate-1-semialdehyde 2,1-aminomutase: R3I39_02155.
4) 5-Aminolevulinate => Porphobilinogen. 2 5-Aminolevulinate <=> Porphobilinogen + 2 H2O (R00036, EC 4.2.1.24). Catalysed by porphobilinogen synthase: hemB (R3I39_02150).
5) Porphobilinogen => Hydroxymethylbilane. 4 Porphobilinogen + H2O <=> Hydroxymethylbilane + 4 Ammonia (R00084, EC 2.5.1.61). Catalysed by hydroxymethylbilane synthase: hemC (R3I39_02140).
6) Hydroxymethylbilane => Uroporphyrinogen III. Hydroxymethylbilane <=> Uroporphyrinogen III + H2O (R03165, EC 4.2.1.75). Catalysed by uroporphyrinogen III methyltransferase / synthase: R3I39_02145.
7) Uroporphyrinogen III => Coproporphyrinogen III. Uroporphyrinogen III <=> Coproporphyrinogen III + 4 CO2 (R03197, EC 4.1.1.37). Catalysed by uroporphyrinogen decarboxylase: R3I39_02130.
8) Coproporphyrinogen III => Protoporphyrinogen IX. Reaction R03220 or R06895.
9) Protoporphyrinogen IX => Protoporphyrin. Protoporphyrinogen IX + 3 Oxygen <=> Protoporphyrin + 3 Hydrogen peroxide (R03222, EC 1.3.3.4). Catalysed by protoporphyrinogen/coproporphyrinogen III oxidase: R3I39_02135. Alternatively: Protoporphyrinogen IX + 3 Quinone <=> Protoporphyrin + 3 Hydroquinone (R09489, EC 1.3.5.3). Catalysed by menaquinone-dependent protoporphyrinogen oxidase: R3I39_09600.
10) Protoporphyrin => Heme. Protoporphyrin + Fe2+ <=> Heme + 2 H+ (R00310, EC 4.98.1.1). Catalysed by protoporphyrin/coproporphyrin ferrochelatase: R3I39_02120.

Heme biosynthesis, bacteria, glutamyl-tRNA => coproporphyrin III => heme (module M00926, partly present):
1) L-Glutamyl-tRNA(Glu) => (S)-4-Amino-5-oxopentanoate. Reaction R04109 (R3I39_02125), as in step 2 of module M00121.
2) (S)-4-Amino-5-oxopentanoate => 5-Aminolevulinate. Reaction R02272 (R3I39_02155), as in step 3 of module M00121.
3) 5-Aminolevulinate => Porphobilinogen. Reaction R00036 (hemB), as in step 4 of module M00121.
4) Porphobilinogen => Hydroxymethylbilane. Reaction R00084 (hemC), as in step 5 of module M00121.
5) Hydroxymethylbilane => Uroporphyrinogen III. Reaction R03165 (R3I39_02145), as in step 6 of module M00121.
6) Uroporphyrinogen III => Coproporphyrinogen III. Reaction R03197 (R3I39_02130), as in step 7 of module M00121.
7) Coproporphyrinogen III => Coproporphyrin III. Coproporphyrinogen III + 3 Oxygen <=> Coproporphyrin III + 3 Hydrogen peroxide (R04178, EC 1.3.3.15). Catalysed by protoporphyrinogen/coproporphyrinogen III oxidase: R3I39_02135.
8) Coproporphyrin III => Fe-coproporphyrin III. Fe-coproporphyrin III + 2 H+ <=> Coproporphyrin III + Fe2+ (R11329, EC 4.99.1.9). Catalysed by protoporphyrin/coproporphyrin ferrochelatase: R3I39_02120.
9) Fe-coproporphyrin III => Heme. Reaction R11522.

Further reactions:
  Uroporphyrinogen III => Precorrin 2. 2 S-Adenosyl-L-methionine + Uroporphyrinogen III <=> 2 S-Adenosyl-L-homocysteine + Precorrin 2 (R03194, EC 2.1.1.107). Catalysed by uroporphyrinogen III methyltransferase / synthase: R3I39_02145.
  Fe-coproporphyrin III => Heme. Fe-coproporphyrin III + 2 S-Adenosyl-L-methionine <=> Heme + 2 CO2 + 2 5'-Deoxyadenosine + 2 L-Methionine (R12002, EC 1.3.98.6). Catalysed by AdoMet-dependent heme synthase: R3I39_02820.
  Uroporphyrinogen I => Coproporphyrinogen I. Uroporphyrinogen I <=> Coproporphyrinogen I + 4 CO2 (R04972, EC 4.1.1.37). Catalysed by uroporphyrinogen decarboxylase: R3I39_02130.
